Calmodulin induced events

Organism: Plasmodium falciparum
Source: Reactome R-PFA-111933

Inferred computationally, by protein orthology, from the curated human pathway; names of forms and residue numbers follow that pathway's proteins.

Evidence (PubMed): 15381755

Part of: CaM pathway
Sub-pathways:
- PKA-mediated phosphorylation of CREB

Genes (sub-pathways included) (4): PF3D7_0724000, PF3D7_0934800, PKG, Q7KQK0